Chlorocyclohexane and chlorobenzene degradation - Brevibacterium flavum
KEGG pathway bfv00361
Organism: Brevibacterium flavum (Prokaryotes > Bacteria > Actinomycetota > Corynebacterium)
Derived from the reference map by orthology, which does not show that the pathway is active here.
Class: Metabolism > Xenobiotics biodegradation and metabolism

Reactions:
2-Chloromaleylacetate => 2-Maleylacetate. 2-Chloromaleylacetate + NADH <=> 2-Maleylacetate + NAD+ + Cl- (R05355, EC 1.3.1.32). Catalysed by maleylacetate reductase: C628_15415.
Benzene-1,2,4-triol => 2-Maleylacetate. Benzene-1,2,4-triol + Oxygen <=> 2-Maleylacetate (R03891, EC 1.13.11.37). Catalysed by hydroxyquinol 1,2-dioxygenase: C628_15410.
2,5-Dichloro-4-oxohex-2-enedioate => 2-Chloro-3-oxoadipate. 2,5-Dichloro-4-oxohex-2-enedioate + 2 NADH + 2 H+ <=> 2-Chloro-3-oxoadipate + Hydrochloric acid + 2 NAD+ (R06848, EC 1.3.1.32). Catalysed by maleylacetate reductase: C628_15415.
4-Chlorocatechol => 3-Chloro-cis,cis-muconate. 4-Chlorocatechol + Oxygen <=> 3-Chloro-cis,cis-muconate (R04258, EC 1.13.11.1). Catalysed by catechol 1,2-dioxygenase: C628_11645.
3-Chloro-cis,cis-muconate => Protoanemonin. 3-Chloro-cis,cis-muconate <=> Protoanemonin + Hydrochloric acid + CO2 (R05390, EC 5.5.1.1). Catalysed by muconate cycloisomerase: C628_11640.
4-Chlorocatechol => 5-Chloro-2-hydroxymuconic semialdehyde. 4-Chlorocatechol + Oxygen <=> 5-Chloro-2-hydroxymuconic semialdehyde (R05406, EC 1.13.11.2). Catalysed by catechol 2,3-dioxygenase: C628_10080.
Tetrachlorocatechol => Tetrachloro-cis,cis-muconate. Tetrachlorocatechol + Oxygen <=> Tetrachloro-cis,cis-muconate (R09134, EC 1.13.11.1). Catalysed by catechol 1,2-dioxygenase: C628_11645.
2,3,5-Trichloromaleylacetate => 2,4-Dichloro-3-oxoadipate. 2,3,5-Trichloromaleylacetate + 2 NADH + 2 H+ <=> 2,4-Dichloro-3-oxoadipate + 2 NAD+ + Hydrochloric acid (R09137, EC 1.3.1.32). Catalysed by maleylacetate reductase: C628_15415.
2,3,5-Trichloromaleylacetate => 2,4-Dichloro-3-oxoadipate. 2,3,5-Trichloromaleylacetate + 2 NADPH + 2 H+ <=> 2,4-Dichloro-3-oxoadipate + 2 NADP+ + Hydrochloric acid (R09138, EC 1.3.1.32). Catalysed by maleylacetate reductase: C628_15415.
